# Tryptophan metabolism - Komagataeibacter xylinus
KEGG pathway gxl00380
Organism: Komagataeibacter xylinus (Prokaryotes > Bacteria > Alphaproteobacteria > Komagataeibacter)
Projected from a reference pathway through KEGG orthologs, so not all of it need apply to this organism.
Class: Metabolism > Amino acid metabolism

## Reactions
  5-Hydroxy-L-tryptophan => Serotonin. 5-Hydroxy-L-tryptophan <=> Serotonin + CO2 (R02701, EC 4.1.1.28). Catalysed by aromatic-L-amino-acid/L-tryptophan decarboxylase: H845_1669.
  L-Tryptophan => Tryptamine. L-Tryptophan <=> Tryptamine + CO2 (R00685, EC 4.1.1.105, 4.1.1.28). Catalysed by aromatic-L-amino-acid/L-tryptophan decarboxylase: H845_1669.
  3-Hydroxyanthranilate => Cinnavalininate. 2 3-Hydroxyanthranilate + 4 Oxygen <=> Cinnavalininate + 2 Superoxide + 2 Hydrogen peroxide + 2 H+ (R02670, EC 1.11.1.6). Catalysed by catalase: H845_1074, H845_1280.
  Indole-3-acetaldehyde => Indole-3-acetate. Indole-3-acetaldehyde + NAD+ + H2O <=> Indole-3-acetate + NADH + H+ (R02678, EC 1.2.1.3). Catalysed by aldehyde dehydrogenase (NAD+): H845_1157.
  (Indol-3-yl)acetamide => Indole-3-acetate. (Indol-3-yl)acetamide + H2O <=> Indole-3-acetate + Ammonia (R03096, EC 3.5.1.4). Catalysed by amidase: H845_1206.
  3-Indoleacetonitrile => Indole-3-acetate. 3-Indoleacetonitrile + 2 H2O <=> Indole-3-acetate + Ammonia (R03093, EC 3.5.5.1). Catalysed by nitrilase: H845_1019, H845_3419.
  3-Hydroxykynurenamine => 4,8-Dihydroxyquinoline. 3-Hydroxykynurenamine + Oxygen <=> 4,8-Dihydroxyquinoline + Ammonia + Hydrogen peroxide (R04907, EC 1.4.3.4). Catalysed by monoamine oxidase: H845_1285.
  2-Oxoadipate => Glutaryl-CoA. 2-Oxoadipate + CoA + NAD+ <=> Glutaryl-CoA + CO2 + NADH + H+ (R01933, EC 1.2.1.-). Catalysed by dihydrolipoyl dehydrogenase: H845_1898, H845_3001; 2-oxoglutarate dehydrogenase E2 component (dihydrolipoamide succinyltransferase): H845_3002.
  5-Hydroxykynurenine => 5-Hydroxykynurenamine. 5-Hydroxykynurenamine + CO2 <=> 5-Hydroxykynurenine (R04909, EC 4.1.1.28). Catalysed by aromatic-L-amino-acid/L-tryptophan decarboxylase: H845_1669.
  5-Hydroxykynurenamine => 4,6-Dihydroxyquinoline. 5-Hydroxykynurenamine + H2O + Oxygen <=> 4,6-Dihydroxyquinoline + Ammonia + Hydrogen peroxide + H2O (R04908, EC 1.4.3.4). Catalysed by monoamine oxidase: H845_1285.
  Serotonin => 5-Hydroxyindoleacetaldehyde. Serotonin + H2O + Oxygen <=> 5-Hydroxyindoleacetaldehyde + Ammonia + Hydrogen peroxide (R02908, EC 1.4.3.4). Catalysed by monoamine oxidase: H845_1285.
  5-Hydroxyindoleacetaldehyde => 5-Hydroxyindoleacetate. 5-Hydroxyindoleacetaldehyde + NAD+ + H2O <=> 5-Hydroxyindoleacetate + H+ + NADH (R04903, EC 1.2.1.3). Catalysed by aldehyde dehydrogenase (NAD+): H845_1157.
  Tryptamine => Indole-3-acetaldehyde. Tryptamine + H2O + Oxygen <=> Indole-3-acetaldehyde + Ammonia + Hydrogen peroxide (R02173, EC 1.4.3.4). Catalysed by monoamine oxidase: H845_1285.
